Propanoate degradation in Mycetocola manganoxydans

Class: Organic acid metabolism. Proteins placed by automatic annotation (unreviewed entries).

Member: aconitate hydratase (EC 4.2.1.3). Genes: acnA (D9V29_05465, A0A3L6ZXT8)
  citrate = D-threo-isocitrate [RHEA:10336]
Member: methylisocitrate lyase (EC 4.1.3.30). Genes: prpB (D9V29_08715, A0A3L6ZU49)
  (2S,3R)-3-hydroxybutane-1,2,3-tricarboxylate = pyruvate + succinate [RHEA:16809]
Member: 3-isopropylmalate dehydratase (EC 4.2.1.33). Genes: leuC (D9V29_14450, A0A3L6ZJE2)
  (2R,3S)-3-isopropylmalate = (2S)-2-isopropylmalate [RHEA:32287]
